# Thiamine metabolism - Actinomadura graeca
KEGG pathway agra00730
Organism: Actinomadura graeca (Prokaryotes > Bacteria > Actinomycetota > Actinomadura)
Projected from a reference pathway through KEGG orthologs, so not all of it need apply to this organism.
Only part of this genome's gene assignments is listed here.
Class: Metabolism > Metabolism of cofactors and vitamins

[Reactions]
Adenylyl-[sulfur-carrier protein] => Thiocarboxy-[sulfur-carrier protein]. [Enzyme]-S-sulfanylcysteine + Adenylyl-[sulfur-carrier protein] + Reduced acceptor <=> AMP + Thiocarboxy-[sulfur-carrier protein] + [Enzyme]-cysteine + Acceptor (R07461, EC 2.8.1.4). Catalysed by tRNA uracil 4-sulfurtransferase: thiI (AGRA3207_006769).
Aminoimidazole ribotide => 4-Amino-2-methyl-5-(phosphooxymethyl)pyrimidine. Aminoimidazole ribotide + S-Adenosyl-L-methionine <=> 4-Amino-2-methyl-5-(phosphooxymethyl)pyrimidine + 5'-Deoxyadenosine + L-Methionine + Formate + CO (R03472, EC 4.1.99.17). Catalysed by phosphomethylpyrimidine synthase: thiC (AGRA3207_000086).
4-Amino-2-methyl-5-(phosphooxymethyl)pyrimidine => 4-Amino-5-hydroxymethyl-2-methylpyrimidine diphosphate. ATP + 4-Amino-2-methyl-5-(phosphooxymethyl)pyrimidine <=> ADP + 4-Amino-5-hydroxymethyl-2-methylpyrimidine diphosphate (R04509, EC 2.7.4.7). Catalysed by hydroxymethylpyrimidine/phosphomethylpyrimidine kinase: thiD (AGRA3207_006262).
Thiamin monophosphate => Thiamine. Thiamin monophosphate + H2O <=> Thiamine + Orthophosphate (R02135, EC 3.1.3.100). Catalysed by ribosome biogenesis GTPase / thiamine phosphate phosphatase: rsgA (AGRA3207_000354), rsgA (AGRA3207_006004).
4-Amino-5-hydroxymethyl-2-methylpyrimidine => 4-Amino-2-methyl-5-(phosphooxymethyl)pyrimidine. ATP + 4-Amino-5-hydroxymethyl-2-methylpyrimidine <=> ADP + 4-Amino-2-methyl-5-(phosphooxymethyl)pyrimidine (R03471, EC 2.7.1.49). Catalysed by hydroxymethylpyrimidine/phosphomethylpyrimidine kinase: thiD.
Thiamin diphosphate => Thiamin monophosphate. Thiamin diphosphate + H2O <=> Thiamin monophosphate + Orthophosphate (R00615, EC 3.6.1.-). Catalysed by ribosome biogenesis GTPase / thiamine phosphate phosphatase: rsgA.
D-Glyceraldehyde 3-phosphate + Pyruvate => 1-Deoxy-D-xylulose 5-phosphate. Pyruvate + D-Glyceraldehyde 3-phosphate <=> 1-Deoxy-D-xylulose 5-phosphate + CO2 (R05636, EC 2.2.1.7). Catalysed by 1-deoxy-D-xylulose-5-phosphate synthase: AGRA3207_001307.
[Enzyme]-cysteine + L-Cysteine => [Enzyme]-S-sulfanylcysteine. [Enzyme]-cysteine + L-Cysteine <=> [Enzyme]-S-sulfanylcysteine + L-Alanine (R07460, EC 2.8.1.7). Catalysed by cysteine desulfurase: AGRA3207_006187, AGRA3207_006723.
